Pathway: Chlorocyclohexane and chlorobenzene degradation - Edaphobacter sp. 12200R-103
KEGG pathway eda00361
Organism: Edaphobacter sp. 12200R-103 (Prokaryotes > Bacteria > Acidobacteriota > Edaphobacter)
Genes are placed on KEGG's reference pathway by orthology. The organism may not use every step.
Class: Metabolism > Xenobiotics biodegradation and metabolism

## Reactions
- 2,5-Dichloro-carboxymethylenebut-2-en-4-olide => 2,5-Dichloro-4-oxohex-2-enedioate. 2,5-Dichloro-carboxymethylenebut-2-en-4-olide + H2O <=> 2,5-Dichloro-4-oxohex-2-enedioate (R06835, EC 3.1.1.45). Catalysed by carboxymethylenebutenolidase: GWR55_11835.
- cis-2-Chloro-4-carboxymethylenebut-2-en-1,4-olide => 2-Chloromaleylacetate. cis-2-Chloro-4-carboxymethylenebut-2-en-1,4-olide + H2O <=> 2-Chloromaleylacetate (R05511, EC 3.1.1.45). Catalysed by carboxymethylenebutenolidase: GWR55_11835.
- trans-4-Carboxymethylenebut-2-en-4-olide => 2-Maleylacetate. trans-4-Carboxymethylenebut-2-en-4-olide + H2O <=> 2-Maleylacetate (R06838, EC 3.1.1.45). Catalysed by carboxymethylenebutenolidase: GWR55_11835.
- cis-4-Carboxymethylenebut-2-en-4-olide => 2-Maleylacetate. cis-4-Carboxymethylenebut-2-en-4-olide + H2O <=> 2-Maleylacetate (R03893, EC 3.1.1.45). Catalysed by carboxymethylenebutenolidase: GWR55_11835.
- Protoanemonin => cis-Acetylacrylate. Protoanemonin + H2O <=> cis-Acetylacrylate (R05510, EC 3.1.1.45). Catalysed by carboxymethylenebutenolidase: GWR55_11835.
- 2,3,5-Trichlorodienelactone => 2,3,5-Trichloromaleylacetate. 2,3,5-Trichlorodienelactone + H2O <=> 2,3,5-Trichloromaleylacetate (R09136, EC 3.1.1.45). Catalysed by carboxymethylenebutenolidase: GWR55_11835.
